Organism: Oryza sativa ssp. japonica
Source: MapMan bin assignment (PLAZA 5.0)

Catalytic component (1):
- LOC4324442 (isocitrate dehydrogenase [NAD] catalytic subunit 5, mitochondrial)

Regulatory component (2):
- LOC4336169 (isocitrate dehydrogenase [NAD] regulatory subunit 1, mitochondrial)
- LOC4329858 (isocitrate dehydrogenase [NAD] regulatory subunit 1, mitochondrial)

MapMan bin: Cellular respiration > tricarboxylic acid cycle > isocitrate dehydrogenase heterodimer
Identifier: 2.3.3
Parent bin: Cellular respiration > tricarboxylic acid cycle
Child terms with annotated genes: Cellular respiration > tricarboxylic acid cycle > isocitrate dehydrogenase heterodimer > catalytic component (1); Cellular respiration > tricarboxylic acid cycle > isocitrate dehydrogenase heterodimer > regulatory component (2)
